AGORA2 Escherichia coli ERR2221318: Propanoate metabolism
Organism: Escherichia coli ERR2221318
11 reactions and 15 genes.

reaction | equation | compartment | EC | gene rule | PMID
Acetoacetyl Coenzyme A:Acetate Coa-Transferase | Acetoacetate + ATP + CoA => Acetoacetyl-CoA + AMP + Diphosphate | cytosol | 6.2.1.16 | unknown gene and ERR2221318.contigs.RAST.CDS.4624 | -
Methylmalonyl-CoA mutase | Succinyl-CoA <=> (R)-methylmalonyl-CoA(5-) | cytosol | 5.4.99.2 | ERR2221318.contigs.RAST.CDS.1171 | -
2-Oxobutanoate formate lyase | 2-Oxobutanoate + CoA => Formate + Propanoyl-CoA | cytosol | 2.3.1.54 | (ERR2221318.contigs.RAST.CDS.3764 or ERR2221318.contigs.RAST.CDS.1543 or ERR2221318.contigs.RAST.CDS.3842 or ERR2221318.contigs.RAST.CDS.2997 or ERR2221318.contigs.RAST.CDS.1379) or ERR2221318.contigs.RAST.CDS.2997 | -
2-Methylcitrate Synthase | H2O + Oxaloacetate + Propanoyl-CoA => 2-methylcitrate(3-) + CoA + H+ | cytosol | 2.3.3.5 | ERR2221318.contigs.RAST.CDS.3285 | -
2-methylcitrate dehydratase | 2-methylcitrate(3-) => (Z)-but-2-ene-1,2,3-tricarboxylate + H2O | cytosol | 4.2.1.79 | ERR2221318.contigs.RAST.CDS.3286 | -
2-methylisocitrate dehydratase | (Z)-but-2-ene-1,2,3-tricarboxylate + H2O => (2S,3R)-3-hydroxybutane-1,2,3-tricarboxylate | cytosol | 4.2.1.99 | - | -
methylisocitrate lyase | (2S,3R)-3-hydroxybutane-1,2,3-tricarboxylate <=> Pyruvate + Succinate | cytosol | 4.1.3.30 | ERR2221318.contigs.RAST.CDS.3284 | -
Phosphate acetyltransferase | phosphate + Propanoyl-CoA => CoA + Propanoyl phosphate | cytosol | 2.3.1.8 | ERR2221318.contigs.RAST.CDS.2432 | -
Propionate kinase | ADP + Propanoyl phosphate <=> ATP + Propionate | cytosol | 2.7.2.1 | (ERR2221318.contigs.RAST.CDS.2996 or ERR2221318.contigs.RAST.CDS.2433) or ERR2221318.contigs.RAST.CDS.2996 | -
Acetate Coenzyme A Ligase (ADP-Forming) | ATP + CoA + Propionate => ADP + phosphate + Propanoyl-CoA | cytosol | 6.2.1.13 | ERR2221318.contigs.RAST.CDS.606 and ERR2221318.contigs.RAST.CDS.3287 | -
Acetyl Coenzyme A Synthase (Propionate) | ATP + CoA + Propionate => AMP + Propanoyl-CoA + Diphosphate | cytosol | 6.2.1.17 | ERR2221318.contigs.RAST.CDS.3287 | -